One subsystem of EMBL GEMs Salinicoccus qingdaonensis CGMCC 1 8895, a genome-scale metabolic model of Salinicoccus qingdaonensis CGMCC 1 8895: 4 reactions and 3 genes.
The model file names no subsystems; reactions are grouped by the subsystem or pathway that their identifiers have in BiGG, VMH, KEGG or MetaCyc, so a group may be only a fragment of its pathway.

1. DCMP deaminase, EC 3.5.4.12
   DCMP + H+ + H2O <=> DUMP + Ammonium  (cytosol)
   Genes: WP_092987871.1

2. Pyrimidine-nucleoside phosphorylase (cytosine), EC 2.4.2.2
   Cytosine + Alpha-D-Ribose 1-phosphate => Cytidine + Phosphate  (cytosol)
   Genes: WP_092984689.1

3. ITP:cytidine 5'-phosphotransferase, EC 2.7.1.48
   Cytidine + ITP => CMP + H+ + IDP  (cytosol)
   Genes: WP_092987893.1

4. Uridine kinase (ITP:Uridine), EC 2.7.1.48
   ITP + Uridine => H+ + IDP + UMP  (cytosol)
   Genes: WP_092987893.1

Subsystem: Pyrimidine metabolism